L-phenylalanine degradation in Aptenodytes forsteri

Class: Amino-acid degradation. Proteins placed by automatic annotation (unreviewed entries).

Sub-pathway: acetoacetate and fumarate from L-phenylalanine
Step 1 of 6: phenylalanine 4-monooxygenase (EC 1.14.16.1). Genes: AS27_12507 (A0A087RJL3)
  (6R)-L-erythro-5,6,7,8-tetrahydrobiopterin + L-phenylalanine + O2 = (4aS,6R)-4a-hydroxy-L-erythro-5,6,7,8-tetrahydrobiopterin + L-tyrosine [RHEA:20273]
Step 2 of 6: tyrosine transaminase (EC 2.6.1.5); aromatic-amino-acid transaminase (EC 2.6.1.57). Genes: AS27_07381 (A0A087QKM0)
  L-tyrosine + 2-oxoglutarate = 3-(4-hydroxyphenyl)pyruvate + L-glutamate [RHEA:15093]
Step 4 of 6: homogentisate 1,2-dioxygenase (EC 1.13.11.5). Genes: AS27_09826 (A0A087QHP6)
  homogentisate + O2 = 4-maleylacetoacetate + H(+) [RHEA:15449]
Step 5 of 6: maleylacetoacetate isomerase (EC 5.2.1.2); glutathione transferase (EC 2.5.1.18). Genes: AS27_04499 (A0A087R4X9)
  4-maleylacetoacetate = 4-fumarylacetoacetate [RHEA:14817]
  RX + glutathione = an S-substituted glutathione + a halide anion + H(+) [RHEA:16437]
Step 6 of 6: fumarylacetoacetase (EC 3.7.1.2). Genes: AS27_00160 (A0A087QWT4)
  4-fumarylacetoacetate + H2O = acetoacetate + fumarate + H(+) [RHEA:10244]
